Phosphatidylcholine biosynthesis in Elsinoe ampelina

Class: Phospholipid metabolism. Proteins placed by automatic annotation (unreviewed entries).

Member: phosphatidylethanolamine N-methyltransferase (EC 2.1.1.17). Genes: BDZ85DRAFT_269173 (A0A6A6G0B0)
  a 1,2-diacyl-sn-glycero-3-phosphoethanolamine + S-adenosyl-L-methionine = a 1,2-diacyl-sn-glycero-3-phospho-N-methylethanolamine + S-adenosyl-L-homocysteine + H(+) [RHEA:11164]
Member: phosphatidyl-N-methylethanolamine N-methyltransferase (EC 2.1.1.71). Genes: BDZ85DRAFT_319375 (A0A6A6GBJ5)
  a 1,2-diacyl-sn-glycero-3-phospho-N-methylethanolamine + S-adenosyl-L-methionine = a 1,2-diacyl-sn-glycero-3-phospho-N,N-dimethylethanolamine + S-adenosyl-L-homocysteine + H(+) [RHEA:32735]
  a 1,2-diacyl-sn-glycero-3-phospho-N,N-dimethylethanolamine + S-adenosyl-L-methionine = a 1,2-diacyl-sn-glycero-3-phosphocholine + S-adenosyl-L-homocysteine + H(+) [RHEA:32739]
